EMBL GEMs Imtechella halotolerans K1: Transport
Organism: Imtechella halotolerans K1
34 reactions and 17 genes.
The model file names no subsystems; reactions are grouped by the subsystem or pathway that their identifiers have in BiGG, VMH, KEGG or MetaCyc, so a group may be only a fragment of its pathway.

1. 2 Phosphoglycolate transport inout via proton symport (2PGLYCt6)
   H+ [extracellular space] + 2-Phosphoglycolate [extracellular space] ⇌ 2-Phosphoglycolate [cytosol] + H+ [cytosol]

2. Adenosine transport in via proton symport (ADNt2)
   Adenosine [extracellular space] + H+ [extracellular space] → Adenosine [cytosol] + H+ [cytosol]
   Genes: WP_008237088.1

3. Cadminum transport out via antiport (CD2t4)
   Cadmium [cytosol] + H+ [extracellular space] + Potassium [extracellular space] → H+ [cytosol] + Potassium [cytosol] + Cadmium [extracellular space]
   Genes: WP_008236434.1

4. Citrate transport in via Ni complex (CITt12)
   Citrate [extracellular space] + H+ [extracellular space] + Nickel [extracellular space] → Citrate [cytosol] + H+ [cytosol] + Nickel [cytosol]

5. Cobalt (Co+2) transport via diffusion (extracellular to cytoplasm) (COBALTt5)
   Co2+ [cytosol] ⇌ Co2+ [extracellular space]
   Genes: WP_008240949.1

6. Copper export via ATPase (Cut1), EC 3.6.3.4
   ATP [cytosol] + Cu2+ [cytosol] + H2O [cytosol] → ADP [cytosol] + H+ [cytosol] + Phosphate [cytosol] + Cu2+ [extracellular space]
   Genes: WP_008236802.1 or WP_008240298.1

7. Cytidine transport in via proton symport (CYTDt2)
   Cytidine [extracellular space] + H+ [extracellular space] → Cytidine [cytosol] + H+ [cytosol]
   Genes: WP_008237088.1

8. D-alanine transport via proton symport (DALAt2r)
   D-Alanine [extracellular space] + H+ [extracellular space] ⇌ D-Alanine [cytosol] + H+ [cytosol]
   Genes: WP_008237843.1

9. Dodecanoate transport via proton symport (DDCAt2pp)
   Dodecanoate (n-C12:0) [periplasm] + H+ [periplasm] → Dodecanoate (n-C12:0) [cytosol] + H+ [cytosol]

10. D-serine transport via proton symport (DSERt2)
   H+ [extracellular space] + D-Serine [extracellular space] ⇌ H+ [cytosol] + D-Serine [cytosol]
   Genes: WP_008237843.1

11. Iron (II) transport via ABC system (FE2abc)
   ATP [cytosol] + H2O [cytosol] + Fe2+ [extracellular space] → ADP [cytosol] + Fe2+ [cytosol] + H+ [cytosol] + Phosphate [cytosol]
   Genes: WP_008236146.1

12. Iron  III  dicitrate transport via ABC system (FEDCabc)
   ATP [cytosol] + H2O [cytosol] + 2 Citrate [extracellular space] + Fe3+ [extracellular space] → ADP [cytosol] + 2 Citrate [cytosol] + Fe3+ [cytosol] + H+ [cytosol] + Phosphate [cytosol]
   Genes: WP_008239704.1

13. D galactose transport in via proton symport (GALt2)
   D-Galactose [extracellular space] + H+ [extracellular space] → D-Galactose [cytosol] + H+ [cytosol]
   Genes: WP_008237567.1

14. Galactitol transport via PEP:Pyr PTS (GALTpts)
   Phosphoenolpyruvate [cytosol] + Galactitol [extracellular space] → Galactitol 1-phosphate [cytosol] + Pyruvate [cytosol]

15. L glutamate transport via proton symport  reversible (GLUt2r)
   L-Glutamate [extracellular space] + H+ [extracellular space] ⇌ L-Glutamate [cytosol] + H+ [cytosol]
   Genes: WP_008240873.1

16. Na+/glutamate symport (GLUt4)
   L-Glutamate [extracellular space] + Sodium [extracellular space] → L-Glutamate [cytosol] + Sodium [cytosol]
   Genes: WP_008240873.1

17. Hexadecanoate transport via proton symport (HDCAt2pp)
   H+ [periplasm] + Hexadecanoate (n-C16:0) [periplasm] → H+ [cytosol] + Hexadecanoate (n-C16:0) [cytosol]
   Genes: WP_008238694.1

18. L isoleucine reversible transport via proton symport (ILEt2r)
   H+ [extracellular space] + L-Isoleucine [extracellular space] ⇌ H+ [cytosol] + L-Isoleucine [cytosol]
   Genes: WP_008236759.1

19. Inositol transport in via proton symport (INSTt2)
   H+ [extracellular space] + Myo-Inositol [extracellular space] ⇌ H+ [cytosol] + Myo-Inositol [cytosol]

20. Potassium transport via uniport (facilitated diffusion) (Kt1)
   Potassium [extracellular space] → Potassium [cytosol]
   Genes: WP_008238723.1

21. L leucine reversible transport via proton symport (LEUt2r)
   H+ [extracellular space] + L-Leucine [extracellular space] ⇌ H+ [cytosol] + L-Leucine [cytosol]
   Genes: WP_008236759.1

22. Malate HNa lactate antiporter (MALt10)
   L-Lactate [cytosol] + Sodium [cytosol] + 2 H+ [extracellular space] + L-Malate [extracellular space] → 2 H+ [cytosol] + L-Malate [cytosol] + L-Lactate [extracellular space] + Sodium [extracellular space]
   Genes: WP_008239836.1

23. MALTHPabc
   ATP [cytosol] + H2O [cytosol] + Maltoheptaose [extracellular space] → ADP [cytosol] + H+ [cytosol] + Maltoheptaose [cytosol] + Phosphate [cytosol]

24. Magnesium transport in/out via permease (no H+) (MGt5)
   Magnesium [extracellular space] → Magnesium [cytosol]
   Genes: WP_008237374.1 or WP_008240949.1

25. Ammonia ireversible transport (periplasm) (NH4tpp_1)
   H+ [periplasm] + Ammonium [periplasm] → H+ [cytosol] + Ammonium [cytosol]
   Genes: WP_040488490.1

26. O-antigen unit (O5) translocase (OAO5t3pp)
   H+ [periplasm] + Undecaprenyl diphosphate galactose-rhamnose-mannose-abequose-acetyl [cytosol] → H+ [cytosol] + Undecaprenyl diphosphate galactose-rhamnose-mannose-abequose-acetyl [periplasm]

27. O-antigen unit (O5) translocase (OAO5t3ex)
   Undecaprenyl diphosphate galactose-rhamnose-mannose-abequose-acetyl [periplasm] → Undecaprenyl diphosphate galactose-rhamnose-mannose-abequose-acetyl [extracellular space]

28. Sulfate transport in via proton symport (SO4t2)
   H+ [extracellular space] + Sulfate [extracellular space] → H+ [cytosol] + Sulfate [cytosol]
   Genes: WP_008239905.1

29. Sulfur diffusion (St)
   Sulfur [extracellular space] ⇌ Sulfur [cytosol]
   Genes: none (spontaneous)

30. Thymidine transport in via proton symport (THMDt2)
   H+ [extracellular space] + Thymidine [extracellular space] → H+ [cytosol] + Thymidine [cytosol]
   Genes: WP_008237088.1

31. Trehalose transport via PEP:Pyr PTS (TREpts), EC 2.7.1.69
   Phosphoenolpyruvate [cytosol] + Trehalose [extracellular space] → Pyruvate [cytosol] + Alpha,alpha'-Trehalose 6-phosphate [cytosol]

32. Tetradecanoate transport via proton symport (TTDCAt2pp)
   H+ [periplasm] + Tetradecanoate (n-C14:0) [periplasm] → H+ [cytosol] + Tetradecanoate (n-C14:0) [cytosol]

33. L valine reversible transport via proton symport (VALt2r)
   H+ [extracellular space] + L-Valine [extracellular space] ⇌ H+ [cytosol] + L-Valine [cytosol]
   Genes: WP_008236759.1

34. Zinc transport out via antiport (ZN2t4)
   Zinc [cytosol] + H+ [extracellular space] + Potassium [extracellular space] → H+ [cytosol] + Potassium [cytosol] + Zinc [extracellular space]
   Genes: WP_008236434.1